Photosynthesis > photophosphorylation > chlororespiration > NADH dehydrogenase-like (NDH) complex > assembly and maintenance
Marchantia polymorpha, MapMan bin assignment (MapMan store resource 538)

Identifier: 1.1.8.1.6
Parent bin: Photosynthesis > photophosphorylation > chlororespiration > NADH dehydrogenase-like (NDH) complex
Child terms with annotated genes: Photosynthesis > photophosphorylation > chlororespiration > NADH dehydrogenase-like (NDH) complex > assembly and maintenance > ndhA-specific mRNA splicing factor (1); Photosynthesis > photophosphorylation > chlororespiration > NADH dehydrogenase-like (NDH) complex > assembly and maintenance > assembly factor (CRR9) (1); Photosynthesis > photophosphorylation > chlororespiration > NADH dehydrogenase-like (NDH) complex > assembly and maintenance > Cpn60 chaperonin heterodimer (2); Photosynthesis > photophosphorylation > chlororespiration > NADH dehydrogenase-like (NDH) complex > assembly and maintenance > assembly factor (CRR1) (1); Photosynthesis > photophosphorylation > chlororespiration > NADH dehydrogenase-like (NDH) complex > assembly and maintenance > assembly factor (CRR6) (1); Photosynthesis > photophosphorylation > chlororespiration > NADH dehydrogenase-like (NDH) complex > assembly and maintenance > assembly factor (CRR7) (1); Photosynthesis > photophosphorylation > chlororespiration > NADH dehydrogenase-like (NDH) complex > assembly and maintenance > assembly factor (NDF5) (1); Photosynthesis > photophosphorylation > chlororespiration > NADH dehydrogenase-like (NDH) complex > assembly and maintenance > assembly factor (CRR41) (1); Photosynthesis > photophosphorylation > chlororespiration > NADH dehydrogenase-like (NDH) complex > assembly and maintenance > assembly factor (CRR42) (1)

Photosynthesis > photophosphorylation > chlororespiration > NADH dehydrogenase-like (NDH) complex > assembly and maintenance > ndhA-specific mRNA splicing factor (1):
- mapoly0002s0014

Photosynthesis > photophosphorylation > chlororespiration > NADH dehydrogenase-like (NDH) complex > assembly and maintenance > assembly factor (CRR9) (1):
- mapoly0097s0056

Photosynthesis > photophosphorylation > chlororespiration > NADH dehydrogenase-like (NDH) complex > assembly and maintenance > Cpn60 chaperonin heterodimer (2):
mapoly0001s0499, mapoly0058s0025

Photosynthesis > photophosphorylation > chlororespiration > NADH dehydrogenase-like (NDH) complex > assembly and maintenance > assembly factor (CRR1) (1):
mapoly0001s0282

Photosynthesis > photophosphorylation > chlororespiration > NADH dehydrogenase-like (NDH) complex > assembly and maintenance > assembly factor (CRR6) (1):
mapoly0095s0056

Photosynthesis > photophosphorylation > chlororespiration > NADH dehydrogenase-like (NDH) complex > assembly and maintenance > assembly factor (CRR7) (1):
- mapoly0001s0042

Photosynthesis > photophosphorylation > chlororespiration > NADH dehydrogenase-like (NDH) complex > assembly and maintenance > assembly factor (NDF5) (1):
mapoly0135s0022

Photosynthesis > photophosphorylation > chlororespiration > NADH dehydrogenase-like (NDH) complex > assembly and maintenance > assembly factor (CRR41) (1):
mapoly0032s0044

Photosynthesis > photophosphorylation > chlororespiration > NADH dehydrogenase-like (NDH) complex > assembly and maintenance > assembly factor (CRR42) (1):
- mapoly0146s0012
